MapMan bin: Protein modification > phosphorylation > CK protein kinase superfamily > protein kinase (CKL)
Species: Schrenkiella parvula
Database: MapMan bin assignment (PLAZA 5.0)
Identifier: 18.4.4.1
Parent bin: Protein modification > phosphorylation > CK protein kinase superfamily

Genes assigned to this bin (14):
- Sp1g02790
- Sp1g03260
- Sp2g08130
- Sp2g08930
- Sp3g21010
- Sp3g32850
- Sp5g27770
- Sp6g18720
- Sp6g39250
- Sp7g12370
- Sp7g24120
- Sp7g26520
- Sp7g26855
- Sp7g26860
